Glycerophospholipid metabolism in Providencia heimbachae ATCC 35613

Class: Membrane lipid metabolism. Proteins placed by automatic annotation (unreviewed entries).

Member: glycerol-3-phosphate dehydrogenase [NAD(P)(+)] (EC 1.1.1.94); glycerol-3-phosphate dehydrogenase (NAD(+)) (EC 1.1.1.8). Genes: gpsA (M998_2051, A0A1B7JU43)
  sn-glycerol 3-phosphate + NAD(+) = dihydroxyacetone phosphate + NADH + H(+) [RHEA:11092]
  sn-glycerol 3-phosphate + NADP(+) = dihydroxyacetone phosphate + NADPH + H(+) [RHEA:11096]
